EMBL GEMs Ilyobacter polytropus DSM 2926: Arginine and proline metabolism
Organism: Ilyobacter polytropus DSM 2926
25 reactions and 23 genes.
The model file names no subsystems; reactions are grouped by the subsystem or pathway that their identifiers have in BiGG, VMH, KEGG or MetaCyc, so a group may be only a fragment of its pathway.

- N2-Acetyl-L-ornithine + 2-Oxoglutarate <-> N-Acetyl-L-glutamate 5-semialdehyde + L-Glutamate in the cytosol. Acetylornithine transaminase (EC 2.6.1.11), encoded by WP_013389003.1.
- N-Acetyl-L-glutamate 5-semialdehyde + NADP+ + Phosphate <-> N-Acetyl-L-glutamyl 5-phosphate + H+ + NADPH in the cytosol. N-acetyl-g-glutamyl-phosphate reductase (EC 1.2.1.38), encoded by WP_013389008.1.
- Acetyl-CoA + L-Glutamate -> N-Acetyl-L-glutamate + CoA + H+ in the cytosol. N-acetylglutamate synthase (EC 2.3.1.1), encoded by WP_013389007.1.
- N-Acetyl-L-glutamate + ATP -> N-Acetyl-L-glutamyl 5-phosphate + ADP in the cytosol. Acetylglutamate kinase (EC 2.7.2.8), encoded by WP_013389004.1.
- ATP + L-Glutamate -> ADP + L-Glutamate 5-phosphate in the cytosol. Glutamate 5-kinase (EC 2.7.2.11), encoded by WP_041921052.1.
- L-Glutamate 5-phosphate + H+ + NADPH -> L-Glutamate 5-semialdehyde + NADP+ + Phosphate in the cytosol. Glutamate-5-semialdehyde dehydrogenase (EC 1.2.1.41), encoded by WP_013386631.1.
- L-Glutamate 5-semialdehyde -> 1-Pyrroline-5-carboxylate + H+ + H2O in the cytosol. L-glutamate 5-semialdehyde dehydratase (spontaneous), spontaneous (no gene).
- 1-Pyrroline-5-carboxylate + 2 H+ + NADPH -> NADP+ + L-Proline in the cytosol. Pyrroline-5-carboxylate reductase (EC 1.5.1.2), encoded by WP_013388958.1.
- 1-Pyrroline-5-carboxylate + 2 H+ + NADH -> NAD+ + L-Proline in the cytosol. Pyrroline-5-carboxylate reductase(nadh) (EC 1.5.99.8), encoded by WP_013388958.1.
- S-Adenosyl-L-methionine + H+ -> S-Adenosylmethioninamine + CO2 in the cytosol. Adenosylmethionine decarboxylase (EC 4.1.1.50), encoded by WP_013387653.1.
- S-Adenosylmethioninamine + Putrescine -> 5-Methylthioadenosine + H+ + Spermidine in the cytosol. Spermidine synthase (EC 2.5.1.16), encoded by WP_013387652.1.
- 5-Methylthioadenosine + H2O -> 5-Methylthio-D-ribose + Adenine in the cytosol. Methylthioadenosine nucleosidase (EC 3.2.2.9), encoded by WP_013387293.1.
- 2 ATP + L-Glutamine + H2O + Bicarbonate -> 2 ADP + Carbamoyl phosphate + L-Glutamate + 2 H+ + Phosphate in the cytosol. Carbamoyl-phosphate synthase (glutamine-hydrolysing) (EC 6.3.5.5), encoded by (WP_013388631.1 and WP_013388632.1) or (WP_013389005.1 and WP_013389006.1).
- Carbamoyl phosphate + Ornithine <-> L-Citrulline + H+ + Phosphate in the cytosol. Ornithine carbamoyltransferase (EC 2.1.3.3), encoded by WP_013389002.1.
- L-Aspartate + ATP + L-Citrulline -> AMP + N(omega)-(L-Arginino)succinate + H+ + Diphosphate in the cytosol. Argininosuccinate synthase (EC 6.3.4.5), encoded by WP_013386683.1 or WP_013386799.1.
- N(omega)-(L-Arginino)succinate <-> L-Arginine + Fumarate in the cytosol. Argininosuccinate lyase (EC 4.3.2.1), encoded by WP_013386798.1.
- L-Arginine + H+ -> Agmatine + CO2 in the cytosol. Arginine decarboxylase (EC 4.1.1.19), encoded by WP_013388924.1.
- Agmatine + H2O -> Putrescine + Urea in the cytosol. Agmatinase (EC 3.5.3.11), no gene assigned.
- 2-Oxoglutarate + Putrescine -> 4-Aminobutanal + L-Glutamate in the cytosol. Putrescine Transaminase (EC 2.6.1.82), encoded by WP_013389014.1.
- 4-Aminobutanal + H2O + NAD+ -> 4-Aminobutanoate + 2 H+ + NADH in the cytosol. Aminobutyraldehyde dehydrogenase (EC 1.2.1.3), no gene assigned.
- 4-Aminobutanoate + 2-Oxoglutarate -> L-Glutamate + Succinic semialdehyde in the cytosol. 4-aminobutyrate transaminase (EC 2.6.1.19), encoded by WP_013388975.1 or WP_013389014.1.
- H2O + NAD+ + Succinic semialdehyde -> 2 H+ + NADH + Succinate in the cytosol. Succinate-semialdehyde dehydrogenase (NAD) (EC 1.2.1.24), encoded by WP_013386576.1.
- Ornithine -> Ammonium + L-Proline in the cytosol. Ornithine cyclodeaminase (EC 4.3.1.12), encoded by WP_013386923.1.
- H+ + Ornithine -> CO2 + Putrescine in the cytosol. Ornithine Decarboxylase (EC 4.1.1.17), encoded by WP_013388924.1.
- 2-Oxoglutarate + Ornithine -> L-Glutamate + L-Glutamate 5-semialdehyde in the cytosol. Ornithine transaminase (EC 2.6.1.13), encoded by WP_013389003.1.